Organism: Humisphaera borealis. Proteins placed by automatic annotation (unreviewed entries).

Sub-pathway: glycine from L-threonine
Step 1 of 2: L-threonine 3-dehydrogenase (EC 1.1.1.103). Genes: tdh (IPV69_20900, A0A7M2X4A4)
  L-threonine + NAD(+) = (2S)-2-amino-3-oxobutanoate + NADH + H(+) [RHEA:13161]
Step 2 of 2: glycine C-acetyltransferase (EC 2.3.1.29). Genes: kbl (IPV69_20905, A0A7M2WW01)
  glycine + acetyl-CoA = (2S)-2-amino-3-oxobutanoate + CoA [RHEA:20736]

Pathway: L-threonine degradation via oxydo-reductase pathway (amino-acid degradation) in Humisphaera borealis.
